Organism: Oryza sativa Japonica Group
Source: MapMan bin assignment (MapMan store resource 541)

Biosynthesis (1):
LOC_Os09g19734

Perception and signal transduction (3):
LOC4325503 LOC4327315 LOC4333666

Conjugation and degradation (1):
LOC4336765

Transport (1):
- LOC4328128 (protein DETOXIFICATION 46, chloroplastic)

MapMan bin: Phytohormone action > salicylic acid
Identifier: 11.8
Parent bin: Phytohormone action
Child terms with annotated genes: Phytohormone action > salicylic acid > biosynthesis (1); Phytohormone action > salicylic acid > perception and signal transduction (3); Phytohormone action > salicylic acid > conjugation and degradation (1); Phytohormone action > salicylic acid > transport (1)
